Lipopolysaccharide biosynthesis in Novosphingobium pentaromativorans US6-1

Class: Bacterial outer membrane biogenesis. Proteins placed by automatic annotation (unreviewed entries).

Member: 3-deoxy-8-phosphooctulonate synthase (EC 2.5.1.55). Genes: NSU_4887 (G6EKL6)
  D-arabinose 5-phosphate + phosphoenolpyruvate + H2O = 3-deoxy-alpha-D-manno-2-octulosonate-8-phosphate + phosphate [RHEA:14053]
